Metabolic network rhea_KORVE of Koribacter versatilis (strain Ellin345): one group of reactions.

- glutamyl-tRNA reductase: tRNA(Glu) + NADP(+) + (S)-4-amino-5-oxopentanoate <=> NADPH + L-Glutamyl-tRNA(Glu) [generic compartment 1]. Genes: Acid345_0758 or Acid345_2564
- glutamate-5-semialdehyde dehydrogenase: L-glutamate 5-semialdehyde + NADP(+) + phosphate <=> L-glutamyl 5-phosphate + NADPH + H(+) [generic compartment 1]. Genes: Acid345_1268

Group: Oxidoreductases: acting on the aldehyde or oxo group of donors (EC 1.2)
